One subsystem of 485880.11 (emmamglass/ProbioticsAndWomensHealth), a genome-scale metabolic model of Pseudomonas kurunegalensis: 17 reactions and 9 genes.
The model file names no subsystems; reactions are grouped by the subsystem or pathway that their identifiers have in BiGG, VMH, KEGG or MetaCyc, so a group may be only a fragment of its pathway.
Gene identifiers with a prefix, such as ppg:PputGB1_3245, appear to be sequence matches in KEGG and can belong to other species.

- 4-Tolylcarbinol + NAD <-> p-Tolualdehyde + NADH + H+ in the cytosol. 4-Methylbenzyl alcohol:NAD+ oxidoreductase (EC 1.1.1.90), encoded by ppg:PputGB1_3245.
- p-Tolualdehyde + H2O + NADP <-> Toluate + NADPH + 2 H+ in the cytosol. p-Methylbenzaldehyde:NADP+ oxidoreductase (EC 1.2.1.28, 1.2.1.7), encoded by ppg:PputGB1_3244.
- Toluate + NADPH + O2 + H+ -> 4-Methylcyclohexa-3,5-diene-1,2-cis-diol-1-carboxylic acid + NADP in the cytosol. rxn03603 (EC 1.14.12.-), encoded by ppu:PP_3161 or hoh:Hoch_5279 or ppt:PPS_2763 or ppf:Pput_2553.
- NAD + 4-Methylcyclohexa-3,5-diene-1,2-cis-diol-1-carboxylic acid -> 4-Methylcatechol + NADH + CO2 in the cytosol. Cis-1,2-Dihydroxy-4-Methylcyclohexa-3,5-Diene-1-Carboxylate:Nad+ Oxidoreductase (Decarboxylating) (EC 1.3.1.67), encoded by pput:L483_17645.
- O2 + 4-Methylcatechol -> 2-Hydroxy-5-methyl-cis,cis-muconic semialdehyde + H+ in the cytosol. 4-Methylcatechol:oxygen 2,3-oxidoreductase(decyclizing) (EC 1.13.11.2), encoded by shv:AAT16_09320.
- NADP + 4-Methylcyclohexa-3,5-diene-1,2-cis-diol-1-carboxylic acid -> NADPH + CO2 + 4-Methylcatechol in the cytosol. Cis-1,2-Dihydroxy-4-Methylcyclohexa-3,5-Diene-1-Carboxylate:Nadp+ Oxidoreductase (Decarboxylating) (EC 1.3.1.67), encoded by pput:L483_17645.
- NADH + O2 + H+ + Toluate -> 4-Methylcyclohexa-3,5-diene-1,2-cis-diol-1-carboxylic acid + NAD in the cytosol. benzoate 1,2-dioxygenase (EC 1.14.12.-), encoded by ppu:PP_3161 or hoh:Hoch_5279 or ppt:PPS_2763 or ppf:Pput_2553.
- 2-Methylbenzyl alcohol + NAD <-> o-Tolualdehyde + NADH + H+ in the cytosol. rxn03650 (EC 1.1.1.90), encoded by ppg:PputGB1_3245.
- o-Tolualdehyde + H2O + NADP <-> NADPH + 2 H+ + o-Toluate in the cytosol. rxn03934 (EC 1.2.1.28, 1.2.1.7), encoded by ppg:PputGB1_3244.
- o-Toluate + NADH + O2 + H+ -> 1,2-Dihydroxy-6-methylcyclohexa-3,5-dienecarboxylate + NAD in the cytosol. rxn03728 (EC 1.14.12.-), encoded by ppu:PP_3161 or hoh:Hoch_5279 or ppt:PPS_2763 or ppf:Pput_2553.
- 1,2-Dihydroxy-6-methylcyclohexa-3,5-dienecarboxylate + NAD -> NADH + CO2 + 3-Methylcatechol in the cytosol. 1,2-Dihydroxy-6-Methylcyclohexa-3,5-Dienecarboxylate:Nad+ Oxidoreductase (Decarboxylating) (EC 1.3.1.68), encoded by pput:L483_17645.
- O2 + 3-Methylcatechol -> 2-Hydroxy-6-oxo-hept-2,4-dienoate + H+ in the cytosol. 3-Methylcatechol:oxygen 2,3-oxidoreductase(decyclizing) (EC 1.13.11.2), encoded by shv:AAT16_09320.
- 3-methylbenzylalcohol + NAD <-> m-Tolualdehyde + NADH + H+ in the cytosol. Benzyl alcohol dehydrogenase (EC 1.1.1.90), encoded by ppg:PputGB1_3245.
- m-Tolualdehyde + H2O + NADP <-> m-toluate + NADPH + 2 H+ in the cytosol. rxn03935 (EC 1.2.1.28, 1.2.1.7), encoded by ppg:PputGB1_3244.
- m-toluate + NADH + O2 + H+ -> 1,2-Dihydroxy-3-methylcyclohexa-3,5-dienecarboxylate + NAD in the cytosol. benzoate 1,2-dioxygenase (EC 1.14.12.-), encoded by ppu:PP_3161 or hoh:Hoch_5279 or ppt:PPS_2763 or ppf:Pput_2553.
- 1,2-Dihydroxy-3-methylcyclohexa-3,5-dienecarboxylate + NAD -> NADH + CO2 + 3-Methylcatechol in the cytosol. 1,6-Dihydroxy-5-Methylcyclohexa-2,4-Dienecarboxylate:Nad+ Oxidoreductase (Decarboxylating) (EC 1.3.1.-), encoded by pput:L483_17645.
- 2-Hydroxy-5-methyl-cis,cis-muconate <-> 2-Oxo-5-methyl-cis-muconate in the cytosol. 2-Hydroxy-5-Methyl-Cis,Cis-Muconate 2-Oxo-5-Methyl-Cis-Muconate Isomerase (EC 5.3.2.-), encoded by ppw:PputW619_2365.

Subsystem: Xylene degradation